Sphingolipid metabolism in Eudromia elegans

Class: Lipid metabolism. Proteins placed by automatic annotation (unreviewed entries).

Member: sphingomyelin phosphodiesterase (EC 3.1.4.12). Genes: Smpd3 (EUDELE_R01965, A0A7K7V2D9)
  a sphingomyelin + H2O = phosphocholine + an N-acylsphing-4-enine + H(+) [RHEA:19253]
  an N-(acyl)-sphingosylphosphocholine + H2O = an N-acyl-sphingoid base + phosphocholine + H(+) [RHEA:45300]
  1-O-octadecyl-sn-glycero-3-phosphocholine + H2O = 1-O-octadecyl-sn-glycerol + phosphocholine + H(+) [RHEA:39923]
  a sphingosylphosphocholine + H2O = a sphingoid base + phosphocholine + H(+) [RHEA:45296]
  1-hexadecanoyl-sn-glycero-3-phosphocholine + H2O = 1-hexadecanoyl-sn-glycerol + phosphocholine + H(+) [RHEA:41119]
  N-(hexadecanoyl)-sphing-4-enine-1-phosphocholine + H2O = N-hexadecanoylsphing-4-enine + phosphocholine + H(+) [RHEA:45644]
  N-(15Z-tetracosenoyl)sphing-4-enine-1-phosphocholine + H2O = N-(15Z-tetracosenoyl)-sphing-4-enine + phosphocholine + H(+) [RHEA:45320]
  N-(tetracosanoyl)-sphing-4-enine-1-phosphocholine + H2O = N-tetracosanoyl-sphing-4-enine + phosphocholine + H(+) [RHEA:45324]
Member: ceramidase (EC 3.5.1.23). Genes: Acer3 (EUDELE_R03482, A0A7K7V9Q6), Acer2 (EUDELE_R12575, A0A7K7VCT0), Acer1 (EUDELE_R05127, A0A7K7VPR7)
  an N-acylsphing-4-enine + H2O = sphing-4-enine + a fatty acid [RHEA:20856]
  N-(9Z-octadecenoyl)-sphing-4-enine + H2O = sphing-4-enine + (9Z)-octadecenoate [RHEA:41299]
  an N-acylsphinganine + H2O = sphinganine + a fatty acid [RHEA:33551]
Member. Genes: Cers6 (EUDELE_R08516, A0A7K7UUD2), Cers3 (EUDELE_R00621, A0A7K7V6G0), Cers4 (EUDELE_R02237, A0A7K7VM93), Cers2 (EUDELE_R02153, A0A7K7VPF2), Cers1 (EUDELE_R14013, A0A7K7VQ67), Cers5 (EUDELE_R11440, A0A7K7VTM9)
  sphinganine + octadecanoyl-CoA = N-(octadecanoyl)-sphinganine + CoA + H(+) [RHEA:36547]
Member. Genes: Ugcg (EUDELE_R03804, A0A7K7VIY6)
  UDP-alpha-D-xylose + an N-acylsphing-4-enine = a beta-D-xylosyl-(1<->1')-N-acylsphing-4-enine + UDP + H(+) [RHEA:70243]
  N-(9Z-octadecenoyl)-sphing-4-enine + UDP-alpha-D-xylose = beta-D-xylosyl-(1<->1')-N-(9Z-octadecenoyl)-sphing-4-enine + UDP + H(+) [RHEA:70247]
Other members. Genes: Sptssb_0 (EUDELE_R01396, A0A7K7UPU0), Sptssb_1 (EUDELE_R08326, A0A7K7UPW6)
